Acetobacter aceti JCM20276

Carbohydrate-active enzymes of this genome, by CAZy family (locus or protein name [GenBank protein]).
Taxonomy ID: 435
Lineage: cellular organisms; Bacteria; Pseudomonadati; Pseudomonadota; Alphaproteobacteria; Acetobacterales; Acetobacteraceae; Acetobacter; Acetobacter subgen. Acetobacter
Glycoside Hydrolases (GH) in 20 proteins; GlycosylTransferases (GT) in 75 proteins; Carbohydrate Esterases (CE) in 3 proteins

GH5
  AAJCM20276_12050 (EgL) (fragment) [BCI66581.1]
GH20
  AAJCM20276_10220 [BCI66398.1]
GH23
  AAJCM20276_20320 [BCI67408.1]
  AAJCM20276_13630 [BCI66739.1]
  AAJCM20276_23250 [BCI67701.1]
  AAJCM20276_30390 [BCI68415.1]
  AAJCM20276_03500 [BCI65726.1]
GH32
  AAJCM20276_11090 [BCI66485.1]
GH37
  AAJCM20276_01860 (TreA) [BCI65562.1]
GH68
  AAJCM20276_23660 [BCI67742.1]
GH103
  AAJCM20276_18130 [BCI67189.1]
GH108
  AAJCM20276_26790 [BCI68055.1]
  AAJCM20276_02680 [BCI65644.1]
GH144
  AAJCM20276_02460 [BCI65622.1]
GH176
  AAJCM20276_08780 [BCI66254.1]
GH186
  AAJCM20276_32050 (OpgG) [BCI68581.1]
GHnc
  AAJCM20276_36520 [BCI69028.1]
  AAJCM20276_10870 [BCI66463.1]
  AAJCM20276_08770 [BCI66253.1]
  AAJCM20276_22140 [BCI67590.1]
GT2
  AAJCM20276_25900 [BCI67966.1]
  AAJCM20276_32060 (OpgH) [BCI68582.1]
  AAJCM20276_01730 [BCI65549.1]
  AAJCM20276_19360 [BCI67312.1]
  AAJCM20276_35550 [BCI68931.1]
  AAJCM20276_35540 [BCI68930.1]
  AAJCM20276_16220 (fragment) [BCI66998.1]
  AAJCM20276_32580 (RfbQ) [BCI68634.1]
  AAJCM20276_12010 [BCI66577.1]
  AAJCM20276_14940 [BCI66870.1]
  AAJCM20276_28310 [BCI68207.1]
  AAJCM20276_26060 [BCI67982.1]
  AAJCM20276_02140 [BCI65590.1]
GT2+GT2
  AAJCM20276_25830 [BCI67959.1]
GT2+GT4
  AAJCM20276_18500 [BCI67226.1]
  AAJCM20276_02220 (fragment) [BCI65598.1]
  AAJCM20276_30820 [BCI68458.1]
  AAJCM20276_32350 [BCI68611.1]
  AAJCM20276_19710 [BCI67347.1]
GT4
  AAJCM20276_09390 [BCI66315.1]
  AAJCM20276_34020 [BCI68778.1]
  AAJCM20276_00860 [BCI65462.1]
  AAJCM20276_28330 [BCI68209.1]
  AAJCM20276_18350 [BCI67211.1]
  AAJCM20276_28320 (fragment) [BCI68208.1]
  AAJCM20276_29920 [BCI68368.1]
  AAJCM20276_12020 (fragment) [BCI66578.1]
  AAJCM20276_02190 [BCI65595.1]
  AAJCM20276_02940 (fragment) [BCI65670.1]
  AAJCM20276_07720 [BCI66148.1]
  AAJCM20276_09420 [BCI66318.1]
  AAJCM20276_09120 (fragment) [BCI66288.1]
  AAJCM20276_29760 [BCI68352.1]
  AAJCM20276_09430 [BCI66319.1]
  AAJCM20276_29750 [BCI68351.1]
  AAJCM20276_02390 [BCI65615.1]
  AAJCM20276_09130 (fragment) [BCI66289.1]
  AAJCM20276_19590 [BCI67335.1]
  AAJCM20276_20670 [BCI67443.1]
  AAJCM20276_22930 [BCI67669.1]
  AAJCM20276_32320 [BCI68608.1]
  AAJCM20276_35970 [BCI68973.1]
  AAJCM20276_18330 [BCI67209.1]
  AAJCM20276_34030 (fragment) [BCI68779.1]
  AAJCM20276_19720 [BCI67348.1]
  AAJCM20276_09400 [BCI66316.1]
GT4+GT4
  AAJCM20276_06970 [BCI66073.1]
GT8
  AAJCM20276_01750 [BCI65551.1]
GT9
  AAJCM20276_24730 [BCI67849.1]
  AAJCM20276_00880 [BCI65464.1]
GT14
  AAJCM20276_11980 [BCI66574.1]
GT19
  AAJCM20276_24440 [BCI67820.1]
GT20
  AAJCM20276_08290 (OtsA) [BCI66205.1]
GT21
  AAJCM20276_24050 [BCI67781.1]
GT25+GT139
  AAJCM20276_22400 [BCI67616.1]
GT26
  AAJCM20276_09080 [BCI66284.1]
GT28
  AAJCM20276_12640 (MurG) [BCI66640.1]
GT30
  AAJCM20276_15700 [BCI66946.1]
GT51
  AAJCM20276_24410 [BCI67817.1]
GT70
  AAJCM20276_12030 (GumK) [BCI66579.1]
GT112
  AAJCM20276_26260 [BCI68002.1]
GT119
  AAJCM20276_14090 (RodA) [BCI66785.1]
  AAJCM20276_12650 [BCI66641.1]
GT121
  AAJCM20276_00380 [BCI65414.1]
GTnc
  AAJCM20276_01720 [BCI65548.1]
  AAJCM20276_04770 [BCI65853.1]
  AAJCM20276_19430 [BCI67319.1]
  AAJCM20276_10850 [BCI66461.1]
  AAJCM20276_11100 [BCI66486.1]
CE4
  AAJCM20276_10480 [BCI66424.1]
CE9
  AAJCM20276_00280 [BCI65404.1]
CE11
  AAJCM20276_12570 (LpxC) (fragment) [BCI66633.1]